XMP biosynthesis via de novo pathway in Catharus ustulatus

Class: Purine metabolism. Proteins placed by automatic annotation (unreviewed entries).

Sub-pathway: XMP from IMP
Step 1 of 1: IMP dehydrogenase (EC 1.1.1.205). Genes: IMPDH (A0A8C3V1Z9)
  IMP + NAD(+) + H2O = XMP + NADH + H(+) [RHEA:11708]
